UMP biosynthesis via de novo pathway in Laccaria bicolor S238N-H82

Class: Pyrimidine metabolism. Proteins placed by automatic annotation (unreviewed entries).

Sub-pathway: (S)-dihydroorotate from bicarbonate
Step 2 of 3: aspartate carbamoyltransferase (EC 2.1.3.2); carbamoyl-phosphate synthase (glutamine-hydrolyzing) (EC 6.3.5.5); carbamoyl-phosphate synthase (ammonia) (EC 6.3.4.16); glutaminase (EC 3.5.1.2). Genes: LACBIDRAFT_294748 (B0DHH0)
  carbamoyl phosphate + L-aspartate = N-carbamoyl-L-aspartate + phosphate + H(+) [RHEA:20013]
  hydrogencarbonate + L-glutamine + 2 ATP + H2O = carbamoyl phosphate + L-glutamate + 2 ADP + phosphate + 2 H(+) [RHEA:18633]
  hydrogencarbonate + NH4(+) + 2 ATP = carbamoyl phosphate + 2 ADP + phosphate + 2 H(+) [RHEA:18029]
  L-glutamine + H2O = L-glutamate + NH4(+) [RHEA:15889]

Sub-pathway: orotate from (S)-dihydroorotate (quinone route)
Step 1 of 1: dihydroorotate dehydrogenase (quinone) (EC 1.3.5.2). Genes: LACBIDRAFT_305515 (B0CUF5)
  (S)-dihydroorotate + a quinone = orotate + a quinol [RHEA:30187]

Sub-pathway: UMP from orotate
Step 2 of 2: orotidine-5'-phosphate decarboxylase (EC 4.1.1.23). Genes: LACBIDRAFT_290932 (B0CYI9)
  orotidine 5'-phosphate + H(+) = UMP + CO2 [RHEA:11596]

Not placed at a step:
Other members. Genes: LACBIDRAFT_243747 (B0CQU2), LACBIDRAFT_244510 (B0CTM3), LACBIDRAFT_187875 (B0CUX2), LACBIDRAFT_172704 (B0D0I3)
